Organism: Cucumis melo
Source: MuskmelonCyc enzyme list, placed on PMN pathways by enzyme name (computationally predicted pathway/genome database)

Reaction steps:
1. uracil + NADPH + H+ => 5,6-dihydrouracil + NADP+ (EC 1.3.1.2)
   enzyme: dihydropyrimidine dehydrogenase, encoded by MELO3C002149.2
2. H2O + 5,6-dihydrouracil => H+ + 3-ureidopropanoate (EC 3.5.2.2)
   enzyme: dihydropyrimidinase, encoded by MELO3C014554.2, MELO3C031085.2
3. 3-ureidopropanoate + H2O + 2 H+ => β-alanine + ammonium + CO2 (EC 3.5.1.6)
   no enzyme is linked to this step in the database

Genes (3): MELO3C002149.2, MELO3C014554.2, MELO3C031085.2

This is the pathway uracil degradation I (reductive)

Identifier: PWY-3982
Synonyms: β-alanine biosynthesis
Pathway class: β Alanine Biosynthesis; Uracil Degradation
Linked pathways: uracil -> pyrimidine deoxyribonucleosides degradation
Evidence in the reference record: computational

Summary (from the reference record of this pathway):
General Information: Pyrimidines can be catabolized through three different pathways. The best characterized is the reductive pathway (this pathway and thymine degradation(reductive)) in which pyrimidines are reduced toβ-amino acids, CO2 and ammonia. The pathway is found in mammals, microorganisms and plants [PMID 13428755, 13416173, 8650301]. The oxidative pathway is only found in a few bacterial species and has not been characterized nearly as well. In it uracil is converted to urea and malonate via barbiturate [PMID 12981104, 14955523]. A third pathway has recently been discovered in E. coli and other bacteria, but has not been characterized yet [PMID 16540542]. β-alanine is a central component of (R)-pantothenate and γ-butyrobetaine biosynthesis. In bacteria the synthesis of β-alanine occurs through the decarboxylation of L-aspartate. This route of biosynthesis however appears to be unique to prokaryotes and absent in eukaryotes. In several plants species as well as mammals β-alanine was shown to be derived from the degradation of uracil [PMID 8650301]. Radiotracer experiments in germinating grains of Triticum sativum and whole plants of Limonium latifolium showed that uracil can be efficiently converted to the β-alanine. Experiments in Arabidopsis plants indicate that pyrimidine degradation may play an important role in re-allocating nitrogen stored in pyrimidines to general nitrogen metabolism pathways under conditions of low nitrogen [PMID 19413687]. In Arabidopsis thaliana: In Arabidopsis thaliana, at least three different enzymes have been linked to this pathway based on mutant phenotypes. Mutant plants (pyd1, pyd2, and pyd3) have increased levels of uracil and decreased release of labeled CO2 from C14-labeled uracil [PMID 19413687]. Furthermore, pyd2 and pyd3 mutants cannot survive on uracil as their sole nitrogen source indicating that these two enzymes are required for uracil catabolism. pyd1 mutants can survive on uracil and have a higher fraction of labeled uracil metabolized than the other two mutants suggesting that another may catalyze the first reaction in the pathway or that an alternative route of uracil degradation that still includes the second and and third reactions shown in this pathway [PMID 19413687]. Transcripts of all three Arabidopsis genes associated with this pathway (PYD1, 2, and 3), are up-regulated by growth under low nitrogen conditions or in the presence of high levels of uracil [PMID 19413687]. Currently, very little is known about the sub-cellular compartmentation of this pathway. But, the finding that PYD1 localizes to the plastid, PYD2 to the secretory system, and PYD3 to the cytosol indicates that this degradation pathway may be associated with more than one organelle [PMID 19413687] and that various intermediates may need to be transported during the catabolic process.
